Organism: Corchorus capsularis

Inferred computationally, by protein orthology, from the curated rice pathway; names of forms and residue numbers follow that pathway's proteins.

Steps in order:

(1) chorismate mutase
CRSM [plastid stroma] -> prephenate [cytosol]
Enzyme or catalyst: CCACVL1_02156 [cytosol], chorismate mutase activity (EC 5.4.99.5)
Where:
  CRSM = chorismic acid
  prephenate = prephenic acid
Next: step 2

(2) prephenate dehydratase
prephenate -> phenylpyruvate + H2O + CO2
Location: cytosol
Enzyme or catalyst: CCACVL1_18377, prephenate dehydratase activity (EC 4.2.1.51)
Where:
  phenylpyruvate = keto-phenylpyruvic acid
Next: step 3

(3) aromatic amino acid transferase
phenylpyruvate + L-Glu -> L-Phe + 2OG
Location: cytosol
Enzyme or catalyst: Homologues of aminotransferase / tyrosine transaminase, aromatic-amino-acid:2-oxoglutarate transaminase activity (EC 2.6.1.57)
Where:
  L-Glu = L-glutamate(1-)
  L-Phe = L-phenylalanine zwitterion
  2OG = 2-oxoglutarate(2-)
  Homologues of aminotransferase / tyrosine transaminase = any of CCACVL1_13206, CCACVL1_04737, CCACVL1_08779, CCACVL1_04645
Leads on, in another pathway, to: Conversion of cytosolic phenylpyruvate into phenylacetaldehyde; Phenylalanine ammonia-lyase

Participating genes (6): CCACVL1_02156, CCACVL1_04645, CCACVL1_04737, CCACVL1_08779, CCACVL1_13206, CCACVL1_18377

These steps make up the pathway: Phenylalanine biosynthesis I
Plant Reactome R-CCP-1119389; GO: obsolete L-phenylalanine biosynthetic process from chorismate via phenylpyruvate (GO:0033585)

Parent pathway: Amino acid biosynthesis